Protein glycosylation in Fusarium acutatum

Class: Protein modification. Proteins placed by automatic annotation (unreviewed entries).

Member: UDP-N-acetylglucosamine--dolichyl-phosphate N-acetylglucosaminephosphotransferase (EC 2.7.8.15). Genes: FACUT_383 (A0A8H4K9I4)
  a di-trans,poly-cis-dolichyl phosphate + UDP-N-acetyl-alpha-D-glucosamine = an N-acetyl-alpha-D-glucosaminyl-diphospho-di-trans,poly-cis-dolichol + UMP [RHEA:13289]
Member: dolichyldiphosphatase (EC 3.6.1.43). Genes: FACUT_8631 (A0A8H4JJ29)
  a di-trans,poly-cis-dolichyl diphosphate + H2O = a di-trans,poly-cis-dolichyl phosphate + phosphate + H(+) [RHEA:14385]
Member: dolichyl-phosphate beta-D-mannosyltransferase (EC 2.4.1.83). Genes: FACUT_12728 (A0A8H4JAK4)
  a di-trans,poly-cis-dolichyl phosphate + GDP-alpha-D-mannose = a di-trans,poly-cis-dolichyl beta-D-mannosyl phosphate + GDP [RHEA:21184]
Member: dolichyl-diphosphooligosaccharide--protein glycotransferase (EC 2.4.99.18). Genes: FACUT_11467 (A0A8H4NEL0)
  a di-trans,poly-cis-dolichyl diphosphooligosaccharide + L-asparaginyl-[protein] = N(4)-(oligosaccharide-(1->4)-N-acetyl-beta-D-glucosaminyl-(1->4)-N-acetyl-beta-D-glucosaminyl)-L-asparaginyl-[protein] + a di-trans,poly-cis-dolichyl diphosphate + H(+) [RHEA:22980]
Member: GDP-Man:Man2GlcNAc2-PP-dolichol alpha-1,6-mannosyltransferase (EC 2.4.1.257); GDP-Man:Man1GlcNAc2-PP-dolichol alpha-1,3-mannosyltransferase (EC 2.4.1.132). Genes: FACUT_8247 (A0A8H4NJF0)
  an alpha-D-Man-(1->3)-beta-D-Man-(1->4)-beta-D-GlcNAc-(1->4)-alpha-D-GlcNAc-diphospho-di-trans,poly-cis-dolichol + GDP-alpha-D-mannose = an alpha-D-Man-(1->3)-[alpha-D-Man-(1->6)]-beta-D-Man-(1->4)-beta-D-GlcNAc-(1->4)-alpha-D-GlcNAc-diphospho-di-trans,poly-cis-dolichol + GDP + H(+) [RHEA:29519]
  a beta-D-Man-(1->4)-beta-D-GlcNAc-(1->4)-alpha-D-GlcNAc-diphospho-di-trans,poly-cis-dolichol + GDP-alpha-D-mannose = an alpha-D-Man-(1->3)-beta-D-Man-(1->4)-beta-D-GlcNAc-(1->4)-alpha-D-GlcNAc-diphospho-di-trans,poly-cis-dolichol + GDP + H(+) [RHEA:29515]
Member: GDP-Man:Man3GlcNAc2-PP-dolichol alpha-1,2-mannosyltransferase (EC 2.4.1.131). Genes: FACUT_1456 (A0A8H4NM02)
  an alpha-D-Man-(1->3)-[alpha-D-Man-(1->6)]-beta-D-Man-(1->4)-beta-D-GlcNAc-(1->4)-alpha-D-GlcNAc-diphospho-di-trans,poly-cis-dolichol + 2 GDP-alpha-D-mannose = an alpha-D-Man-(1->2)-alpha-D-Man-(1->2)-alpha-D-Man-(1->3)-[alpha-D-Man-(1->6)]-beta-D-Man-(1->4)-beta-D-GlcNAc-(1->4)-alpha-D-GlcNAc-diphospho-di-trans,poly-cis-dolichol + 2 GDP + 2 H(+) [RHEA:29523]
Member: dolichyl-P-Man:Man5GlcNAc2-PP-dolichol alpha-1,3-mannosyltransferase (EC 2.4.1.258). Genes: FACUT_498 (A0A8H4NUE0)
  an alpha-D-Man-(1->2)-alpha-D-Man-(1->2)-alpha-D-Man-(1->3)-[alpha-D-Man-(1->6)]-beta-D-Man-(1->4)-beta-D-GlcNAc-(1->4)-alpha-D-GlcNAc-diphospho-di-trans,poly-cis-dolichol + a di-trans,poly-cis-dolichyl beta-D-mannosyl phosphate = an alpha-D-Man-(1->2)-alpha-D-Man-(1->2)-alpha-D-Man-(1->3)-[alpha-D-Man-(1->3)-alpha-D-Man-(1->6)]-beta-D-Man-(1->4)-beta-D-GlcNAc-(1->4)-alpha-D-GlcNAc-diphospho-di-trans,poly-cis-dolichol + a di-trans,poly-cis-dolichyl phosphate + H(+) [RHEA:29527]
Member: dolichyl-P-Man:Man7GlcNAc2-PP-dolichol alpha-1,6-mannosyltransferase (EC 2.4.1.260). Genes: FACUT_4505 (A0A8H4NKY1)
  an alpha-D-Man-(1->2)-alpha-D-Man-(1->2)-alpha-D-Man-(1->3)-[alpha-D-Man-(1->2)-alpha-D-Man-(1->3)-alpha-D-Man-(1->6)]-beta-D-Man-(1->4)-beta-D-GlcNAc-(1->4)-alpha-D-GlcNAc-diphospho-di-trans,poly-cis-dolichol + a di-trans,poly-cis-dolichyl beta-D-mannosyl phosphate = an alpha-D-Man-(1->2)-alpha-D-Man-(1->2)-alpha-D-Man-(1->3)-[alpha-D-Man-(1->2)-alpha-D-Man-(1->3)-[alpha-D-Man-(1->6)]-alpha-D-Man-(1->6)]-beta-D-Man-(1->4)-beta-D-GlcNAc-(1->4)-alpha-D-GlcNAc-diphospho-di-trans,poly-cis-dolichol + a di-trans,poly-cis-dolichyl phosphate + H(+) [RHEA:29535]
Member: dolichyl-P-Glc:Glc2Man9GlcNAc2-PP-dolichol alpha-1,2-glucosyltransferase (EC 2.4.1.256). Genes: FACUT_10416 (A0A8H4NLP6)
  an alpha-D-Glc-(1->3)-alpha-D-Glc-(1->3)-alpha-D-Man-(1->2)-alpha-D-Man-(1->2)-alpha-D-Man-(1->3)-[alpha-D-Man-(1->2)-alpha-D-Man-(1->3)-[alpha-D-Man-(1->2)-alpha-D-Man-(1->6)]-alpha-D-Man-(1->6)]-beta-D-Man-(1->4)-beta-D-GlcNAc-(1->4)-alpha-D-GlcNAc-diphospho-di-trans,poly-cis-dolichol + a di-trans,poly-cis-dolichyl beta-D-glucosyl phosphate = a alpha-D-Glc-(1->2)-alpha-D-Glc-(1->3)-alpha-D-Glc-(1->3)-alpha-D-Man-(1->2)-alpha-D-Man-(1->2)-alpha-D-Man-(1->3)-[alpha-D-Man-(1->2)-alpha-D-Man-(1->3)-[alpha-D-Man-(1->2)-alpha-D-Man-(1->6)]-alpha-D-Man-(1->6)]-beta-D-Man-(1->4)-beta-D-GlcNAc-(1->4)-alpha-D-GlcNAc-diphospho-di-trans,poly-cis-dolichol + a di-trans,poly-cis-dolichyl phosphate + H(+) [RHEA:29543]
Member: dolichyl-P-Glc:Glc1Man9GlcNAc2-PP-dolichol alpha-1,3-glucosyltransferase (EC 2.4.1.265). Genes: FACUT_7664 (A0A8H4JPM9)
  an alpha-D-Glc-(1->3)-alpha-D-Man-(1->2)-alpha-D-Man-(1->2)-alpha-D-Man-(1->3)-[alpha-D-Man-(1->2)-alpha-D-Man-(1->3)-[alpha-D-Man-(1->2)-alpha-D-Man-(1->6)]-alpha-D-Man-(1->6)]-beta-D-Man-(1->4)-beta-D-GlcNAc-(1->4)-alpha-D-GlcNAc-diphospho-di-trans,poly-cis-dolichol + a di-trans,poly-cis-dolichyl beta-D-glucosyl phosphate = an alpha-D-Glc-(1->3)-alpha-D-Glc-(1->3)-alpha-D-Man-(1->2)-alpha-D-Man-(1->2)-alpha-D-Man-(1->3)-[alpha-D-Man-(1->2)-alpha-D-Man-(1->3)-[alpha-D-Man-(1->2)-alpha-D-Man-(1->6)]-alpha-D-Man-(1->6)]-beta-D-Man-(1->4)-beta-D-GlcNAc-(1->4)-alpha-D-GlcNAc-diphospho-di-trans,poly-cis-dolichol + a di-trans,poly-cis-dolichyl phosphate + H(+) [RHEA:31307]
Member: ditrans,polycis-polyprenyl diphosphate synthase [(2E,6E)-farnesyl diphosphate specific] (EC 2.5.1.87). Genes: FACUT_9886 (A0A8H4JH43)
  n isopentenyl diphosphate + (2E,6E)-farnesyl diphosphate = a di-trans,poly-cis-polyprenyl diphosphate + n diphosphate [RHEA:53008]
Member: dolichyl-phosphate-mannose--protein mannosyltransferase (EC 2.4.1.109). Genes: FACUT_8797 (A0A8H4JKT6), FACUT_5395 (A0A8H4JTI1), FACUT_7118 (A0A8H4NHR5)
  a di-trans,poly-cis-dolichyl beta-D-mannosyl phosphate + L-threonyl-[protein] = 3-O-(alpha-D-mannosyl)-L-threonyl-[protein] + a di-trans,poly-cis-dolichyl phosphate + H(+) [RHEA:53396]
  a di-trans,poly-cis-dolichyl beta-D-mannosyl phosphate + L-seryl-[protein] = 3-O-(alpha-D-mannosyl)-L-seryl-[protein] + a di-trans,poly-cis-dolichyl phosphate + H(+) [RHEA:17377]
Member: mannosyl-oligosaccharide 1,2-alpha-mannosidase (EC 3.2.1.113). Genes: FACUT_5081 (A0A8H4JUG8)
  N(4)-(alpha-D-Man-(1->2)-alpha-D-Man-(1->2)-alpha-D-Man-(1->3)-[alpha-D-Man-(1->2)-alpha-D-Man-(1->3)-[alpha-D-Man-(1->2)-alpha-D-Man-(1->6)]-alpha-D-Man-(1->6)]-beta-D-Man-(1->4)-beta-D-GlcNAc-(1->4)-beta-D-GlcNAc)-L-asparaginyl-[protein] (N-glucan mannose isomer 9A1,2,3B1,2,3) + 4 H2O = N(4)-(alpha-D-Man-(1->3)-[alpha-D-Man-(1->3)-[alpha-D-Man-(1->6)]-alpha-D-Man-(1->6)]-beta-D-Man-(1->4)-beta-D-GlcNAc-(1->4)-beta-D-GlcNAc)-L-asparaginyl-[protein] (N-glucan mannose isomer 5A1,2) + 4 beta-D-mannose [RHEA:56008]
  N(4)-(alpha-D-Man-(1->2)-alpha-D-Man-(1->2)-alpha-D-Man-(1->3)-[alpha-D-Man-(1->3)-[alpha-D-Man-(1->2)-alpha-D-Man-(1->6)]-alpha-D-Man-(1->6)]-beta-D-Man-(1->4)-beta-D-GlcNAc-(1->4)-beta-D-GlcNAc)-L-asparaginyl-[protein] (N-glucan mannose isomer 8A1,2,3B1,3) + 3 H2O = N(4)-(alpha-D-Man-(1->3)-[alpha-D-Man-(1->3)-[alpha-D-Man-(1->6)]-alpha-D-Man-(1->6)]-beta-D-Man-(1->4)-beta-D-GlcNAc-(1->4)-beta-D-GlcNAc)-L-asparaginyl-[protein] (N-glucan mannose isomer 5A1,2) + 3 beta-D-mannose [RHEA:56028]
Member: mannosyl-oligosaccharide 1,2-alpha-mannosidase (EC 3.2.1.113). Genes: FACUT_8802 (A0A8H4JLU4), FACUT_5051 (A0A8H4JUE7)
  N(4)-(alpha-D-Man-(1->2)-alpha-D-Man-(1->2)-alpha-D-Man-(1->3)-[alpha-D-Man-(1->3)-[alpha-D-Man-(1->2)-alpha-D-Man-(1->6)]-alpha-D-Man-(1->6)]-beta-D-Man-(1->4)-beta-D-GlcNAc-(1->4)-beta-D-GlcNAc)-L-asparaginyl-[protein] (N-glucan mannose isomer 8A1,2,3B1,3) + 3 H2O = N(4)-(alpha-D-Man-(1->3)-[alpha-D-Man-(1->3)-[alpha-D-Man-(1->6)]-alpha-D-Man-(1->6)]-beta-D-Man-(1->4)-beta-D-GlcNAc-(1->4)-beta-D-GlcNAc)-L-asparaginyl-[protein] (N-glucan mannose isomer 5A1,2) + 3 beta-D-mannose [RHEA:56028]
  N(4)-(alpha-D-Man-(1->2)-alpha-D-Man-(1->2)-alpha-D-Man-(1->3)-[alpha-D-Man-(1->2)-alpha-D-Man-(1->3)-[alpha-D-Man-(1->2)-alpha-D-Man-(1->6)]-alpha-D-Man-(1->6)]-beta-D-Man-(1->4)-beta-D-GlcNAc-(1->4)-beta-D-GlcNAc)-L-asparaginyl-[protein] (N-glucan mannose isomer 9A1,2,3B1,2,3) + 4 H2O = N(4)-(alpha-D-Man-(1->3)-[alpha-D-Man-(1->3)-[alpha-D-Man-(1->6)]-alpha-D-Man-(1->6)]-beta-D-Man-(1->4)-beta-D-GlcNAc-(1->4)-beta-D-GlcNAc)-L-asparaginyl-[protein] (N-glucan mannose isomer 5A1,2) + 4 beta-D-mannose [RHEA:56008]
Member: polyprenal reductase (EC 1.3.1.94). Genes: FACUT_540 (A0A8H4K838)
  a di-trans,poly-cis-dolichal + NADP(+) = a di-trans,poly-cis-polyprenal + NADPH + H(+) [RHEA:80727]
Other members. Genes: FACUT_10079 (A0A8H4JGK3), FACUT_8759 (A0A8H4JIT7), FACUT_8375 (A0A8H4JMX2), FACUT_7152 (A0A8H4JNX5), FACUT_7887 (A0A8H4JP64), FACUT_5162 (A0A8H4JU96), FACUT_4282 (A0A8H4JVP0), FACUT_4549 (A0A8H4JVW5), FACUT_4126 (A0A8H4JWR9), FACUT_3808 (A0A8H4JZS4), FACUT_2178 (A0A8H4K1S3), FACUT_449 (A0A8H4K6Q3), FACUT_424 (A0A8H4K7J6), FACUT_5919 (A0A8H4NL46), FACUT_1307 (A0A8H4NQ44), FACUT_564 (A0A8H4P0Y2)
